EMBL GEMs Corynebacterium terpenotabidum Y 11: Nitrogen metabolism
Organism: Corynebacterium terpenotabidum Y 11
7 reactions and 5 genes.
The model file names no subsystems; reactions are grouped by the subsystem or pathway that their identifiers have in BiGG, VMH, KEGG or MetaCyc, so a group may be only a fragment of its pathway.

- Allantoin + H2O => Allantoate + H+ in the cytosol. Allantoinase (EC 3.5.2.5), encoded by WP_020442203.1.
- 2-Oxoglutarate + L-Glutamine + 2 H+ + 2 Reduced ferredoxin => 2 L-Glutamate + 2 Oxidized ferredoxin in the cytosol. L-glutamate ferredoxin oxidoreductase (EC 1.4.7.1), encoded by WP_020441182.1.
- CO2 + 5,10-Methylenetetrahydrofolate + NADH + Ammonium => Glycine + NAD+ + 5,6,7,8-Tetrahydrofolate in the cytosol. GLYCL 2 (EC 2.1.2.10), encoded by WP_020440318.1.
- CO2 + H2O <=> Carbonic acid in the cytosol. Carboxylic acid dissociation, encoded by WP_020440438.1.
- NADH + 2 Nitric oxide + 2 O2 => H+ + NAD+ + 2 Nitrate in the cytosol. Nitric oxide dioxygenase (EC 1.14.12.17), encoded by WP_020440420.1.
- NADPH + 2 Nitric oxide + 2 O2 => H+ + NADP+ + 2 Nitrate in the cytosol. Nitric oxide dioxygenase (EC 1.14.12.17), encoded by WP_020440420.1.
- 2 H+ + H2O + (-)-Ureidoglycolate => CO2 + Glyoxylate + 2 Ammonium in the cytosol. Ureidoglycolate hydrolase (EC 3.5.3.19), no gene assigned.